Clusters of the STRING functional association network
Organism: Chlamydomonas reinhardtii

N-Glycan biosynthesis, and Glycosyltransferase family 28 N-terminal domain: CHLRE_16g653350v5, CHLRE_16g663100v5, CHLRE_12g519900v5, CHLRE_12g527950v5, CHLRE_06g295250v5, A8J062_CHLRE, GTR1
Mixed, incl. Dolichyl-phosphate beta-glucosyltransferase activity, and Formyl transferase, C-terminal: CHLRE_16g678450v5, COQ5E-3, CHLRE_09g392729v5, CHLRE_02g105700v5, CHLRE_01g050900v5, A8JHN1_CHLRE
Synthesis of Dolichyl-phosphate, and Phytol kinase activity: CHLRE_09g396250v5, CHLRE_06g262450v5, CHLRE_06g277700v5, CHLRE_03g162601v5, A8J6E6_CHLRE
GPI anchor metabolic process: CHLRE_14g616200v5, CHLRE_13g587200v5, CHLRE_12g542750v5, CHLRE_10g441100v5, CHLRE_09g389400v5, CHLRE_08g363950v5, CHLRE_07g320650v5, CHLRE_07g322050v5, CHLRE_04g219300v5, CHLRE_03g153800v5, CHLRE_03g201664v5, CHLRE_03g202561v5, CHLRE_02g074050v5, CHLRE_02g088650v5, CHLRE_02g094050v5, CHLRE_02g109850v5, GTR18, CHLRE_01g013400v5, CHLRE_01g055424v5, A8HPE9_CHLRE, LRG5
GPI anchor biosynthetic process: CHLRE_14g616200v5, CHLRE_12g542750v5, CHLRE_10g441100v5, CHLRE_07g320650v5, CHLRE_03g153800v5, CHLRE_03g201664v5, CHLRE_03g202561v5, CHLRE_02g094050v5, CHLRE_01g013400v5, A8HPE9_CHLRE, LRG5
Protein localization to cell surface, and GPI anchor biosynthetic process: CHLRE_10g441100v5, CHLRE_03g153800v5, CHLRE_03g201664v5, CHLRE_01g013400v5, LRG5
Phosphatidylinositol N-acetylglucosaminyltransferase activity, and HI0933-like protein: CHLRE_09g389400v5, CHLRE_07g322050v5, CHLRE_04g219300v5, CHLRE_02g088650v5, CHLRE_02g109850v5, GTR18, CHLRE_01g055424v5
Pyrimidine salvage, and tRNA threonylcarbamoyladenosine metabolic process: CHLRE_17g711200v5, CHLRE_16g656650v5, GCP1, GCP1-2, CHLRE_14g623000v5, CHLRE_13g583100v5, CHLRE_12g547000v5, CHLRE_10g425600v5, CHLRE_09g405500v5, CHLRE_08g358572v5, CHLRE_07g314351v5, CHLRE_06g306800v5, CHLRE_05g234657v5, CHLRE_03g165300v5, CHLRE_03g193000v5, CHLRE_02g081650v5, CHLRE_02g110100v5, CHLRE_01g016200v5, CHLRE_01g016250v5, A8HQ44_CHLRE, A8HQJ0_CHLRE, CPLD2, A8J8D4_CHLRE
Kinesin complex: CHLRE_19g750197v5, CHLRE_17g735200v5, FAP125, CHLRE_10g424300v5, CHLRE_03g164050v5
tRNA threonylcarbamoyladenosine metabolic process, and Mlo family: GCP1, GCP1-2, CHLRE_13g583100v5, CHLRE_12g547000v5, CHLRE_10g425600v5, CHLRE_09g405500v5, CHLRE_08g358572v5, CHLRE_06g306800v5, CHLRE_05g234657v5, CHLRE_02g081650v5, CHLRE_02g110100v5, A8HQJ0_CHLRE
tRNA threonylcarbamoyladenosine metabolic process: GCP1, GCP1-2, CHLRE_12g547000v5, CHLRE_09g405500v5, CHLRE_06g306800v5, CHLRE_05g234657v5, A8HQJ0_CHLRE
Protein CbbY-like, and Haloacid dehalogenase-like hydrolase: CHLRE_17g711200v5, CHLRE_16g656650v5, CHLRE_14g623000v5, CHLRE_03g193000v5, A8HQ44_CHLRE, CPLD2
Mixed, incl. Aldo/keto reductase family, and Trehalose metabolic process: CHLRE_17g699900v5, CHLRE_17g716600v5, CHLRE_17g730700v5, CHLRE_17g739400v5, CHLRE_16g662350v5, CHLRE_16g686200v5, CHLRE_16g684750v5, CHLRE_16g677950v5, CHLRE_14g627850v5, CHLRE_12g518900v5, CHLRE_12g559000v5, CHLRE_11g467622v5, CHLRE_10g431200v5, CHLRE_10g455950v5, CHLRE_10g457900v5, CHLRE_10g461900v5, CHLRE_09g386600v5, CHLRE_09g390801v5, CHLRE_07g323950v5, TPP1, CHLRE_06g276050v5, CHLRE_06g278089v5, CHLRE_06g278095v5, CHLRE_06g278221v5, CHLRE_06g283400v5, CHLRE_06g294450v5, CHLRE_04g217916v5, CHLRE_04g212200v5, CHLRE_04g212150v5, CHLRE_04g218500v5, CHLRE_04g226100v5, CHLRE_03g155950v5, CHLRE_03g195050v5, CHLRE_03g195600v5, CHLRE_02g078200v5, CHLRE_02g095127v5, CHLRE_02g108200v5, CHLRE_01g001300v5, FAP191, COQ5C, A8IRS4_CHLRE, A8JBH9_CHLRE, A8JEQ6_CHLRE, TPS2, Q19VH4_CHLRE, AGG3
Mixed, incl. Aldo/keto reductase family, and Dynamin family: CHLRE_17g699900v5, CHLRE_17g716600v5, CHLRE_17g730700v5, CHLRE_16g684750v5, CHLRE_16g677950v5, CHLRE_14g627850v5, CHLRE_12g518900v5, CHLRE_11g467622v5, CHLRE_10g457900v5, CHLRE_10g461900v5, CHLRE_09g386600v5, CHLRE_09g390801v5, CHLRE_07g323950v5, CHLRE_06g276050v5, CHLRE_06g278089v5, CHLRE_06g278095v5, CHLRE_06g294450v5, CHLRE_04g217916v5, CHLRE_04g212150v5, CHLRE_04g218500v5, CHLRE_04g226100v5, CHLRE_03g155950v5, CHLRE_03g195050v5, CHLRE_02g078200v5, CHLRE_02g095127v5, CHLRE_01g001300v5, A8IRS4_CHLRE, A8JBH9_CHLRE, A8JEQ6_CHLRE
Aldo/keto reductase family, and Dynamin family: CHLRE_17g699900v5, CHLRE_17g716600v5, CHLRE_17g730700v5, CHLRE_16g684750v5, CHLRE_12g518900v5, CHLRE_11g467622v5, CHLRE_10g457900v5, CHLRE_10g461900v5, CHLRE_07g323950v5, CHLRE_06g276050v5, CHLRE_06g278095v5, CHLRE_06g294450v5, CHLRE_04g217916v5, CHLRE_04g212150v5, CHLRE_04g218500v5, CHLRE_04g226100v5, CHLRE_03g155950v5, CHLRE_03g195050v5, CHLRE_02g078200v5, CHLRE_02g095127v5, A8JBH9_CHLRE, A8JEQ6_CHLRE
Aldo/keto reductase family, and Dynamin family: CHLRE_17g716600v5, CHLRE_16g684750v5, CHLRE_12g518900v5, CHLRE_11g467622v5, CHLRE_10g457900v5, CHLRE_10g461900v5, CHLRE_07g323950v5, CHLRE_06g278095v5, CHLRE_06g294450v5, CHLRE_04g217916v5, CHLRE_04g226100v5, CHLRE_03g155950v5, CHLRE_03g195050v5, CHLRE_02g078200v5, CHLRE_02g095127v5, A8JBH9_CHLRE
Aldo/keto reductase family, and Dynamin family: CHLRE_12g518900v5, CHLRE_11g467622v5, CHLRE_07g323950v5, CHLRE_06g278095v5, CHLRE_06g294450v5, CHLRE_04g217916v5, CHLRE_04g226100v5, CHLRE_03g155950v5
Mixed, incl. Trehalose metabolic process, and Flavoprotein WrbA-like: CHLRE_17g739400v5, CHLRE_16g662350v5, CHLRE_16g686200v5, CHLRE_12g559000v5, CHLRE_10g431200v5, CHLRE_10g455950v5, TPP1, CHLRE_06g278221v5, CHLRE_06g283400v5, CHLRE_04g212200v5, CHLRE_03g195600v5, CHLRE_02g108200v5, FAP191, COQ5C, TPS2, Q19VH4_CHLRE, AGG3
Trehalose metabolic process, and Signal peptidase, peptidase S26: CHLRE_17g739400v5, CHLRE_16g662350v5, CHLRE_16g686200v5, CHLRE_12g559000v5, CHLRE_10g431200v5, TPP1, CHLRE_06g278221v5, CHLRE_06g283400v5, CHLRE_03g195600v5, CHLRE_02g108200v5, TPS2
Trehalose metabolic process: CHLRE_17g739400v5, CHLRE_16g686200v5, CHLRE_10g431200v5, CHLRE_06g278221v5, CHLRE_03g195600v5
Flavoprotein WrbA-like: CHLRE_10g455950v5, FAP191, COQ5C, Q19VH4_CHLRE, AGG3
Mixed, incl. Glutathione transferase activity, and Phenylalanine and tyrosine metabolism: MDAR1, CHLRE_17g732802v5, CHLRE_17g742450v5, FAP179, CHLRE_15g636750v5, CHLRE_15g636800v5, CHLRE_14g611484v5, CHLRE_14g611517v5, CHLRE_14g630871v5, CHLRE_13g579734v5, CHLRE_13g588271v5, CHLRE_12g534750v5, CHLRE_12g549450v5, CHLRE_11g467690v5, CHLRE_10g428950v5, CHLRE_10g432650v5, CHLRE_10g437950v5, CHLRE_10g437900v5, CHLRE_10g447550v5, CYP744B1, TEF18, CHLRE_07g351950v5, GSHR1, CHLRE_06g265300v5, CHLRE_06g272150v5, CHLRE_05g248300v5, CHLRE_05g247550v5, CHLRE_04g223800v5, CHLRE_03g146687v5, CHLRE_03g169300v5, PHGPx1, CHLRE_02g091200v5, CHLRE_02g096200v5, CHLRE_02g145100v5, CHLRE_02g142200v5, CHLRE_01g029000v5, CHLRE_01g031500v5, CHLRE_01g044700v5, CGL31, AAH1, A8HUC9_CHLRE, A8HWY0_CHLRE, A8I0K9_CHLRE, A8I775_CHLRE, A8IKD4_CHLRE, A8IVD4_CHLRE, A8IVZ2_CHLRE, MINE1, A8J6F3_CHLRE, A8J7L6_CHLRE, GSTS1, GSTS2, A8JBE2_CHLRE, A8JG56_CHLRE, A8JHR4_CHLRE, apx1, hppd1
Mixed, incl. Glutathione transferase activity, and Phenylalanine and tyrosine metabolism: CHLRE_17g732802v5, CHLRE_17g742450v5, FAP179, CHLRE_15g636750v5, CHLRE_15g636800v5, CHLRE_14g611484v5, CHLRE_14g611517v5, CHLRE_13g579734v5, CHLRE_13g588271v5, CHLRE_12g534750v5, CHLRE_12g549450v5, CHLRE_11g467690v5, CHLRE_10g432650v5, CHLRE_10g437950v5, CHLRE_10g437900v5, CHLRE_10g447550v5, CYP744B1, TEF18, GSHR1, CHLRE_06g265300v5, CHLRE_06g272150v5, CHLRE_05g247550v5, CHLRE_04g223800v5, CHLRE_03g146687v5, PHGPx1, CHLRE_02g091200v5, CHLRE_02g096200v5, CHLRE_02g142200v5, CHLRE_01g044700v5, CGL31, AAH1, A8HUC9_CHLRE, A8HWY0_CHLRE, A8I0K9_CHLRE, A8IKD4_CHLRE, A8IVD4_CHLRE, A8J6F3_CHLRE, A8J7L6_CHLRE, GSTS1, GSTS2, A8JBE2_CHLRE, A8JHR4_CHLRE, hppd1
Kinesin complex, and Remodeling and spacing factor 1-like: CHLRE_10g427750v5, CHLRE_10g463026v5, CHLRE_07g326050v5, CHLRE_01g020050v5, CHLRE_01g036800v5, CHLRE_01g055966v5
Glutathione S-transferase, N-terminal, and Phenylalanine and tyrosine metabolism: CHLRE_17g732802v5, CHLRE_17g742450v5, FAP179, CHLRE_13g588271v5, CHLRE_12g534750v5, CHLRE_12g549450v5, CHLRE_11g467690v5, CYP744B1, TEF18, GSHR1, CHLRE_06g265300v5, CHLRE_06g272150v5, CHLRE_05g247550v5, CHLRE_04g223800v5, PHGPx1, CHLRE_02g091200v5, CHLRE_02g142200v5, CHLRE_01g044700v5, CGL31, AAH1, A8HUC9_CHLRE, A8HWY0_CHLRE, A8I0K9_CHLRE, A8IKD4_CHLRE, A8J6F3_CHLRE, GSTS1, GSTS2, A8JBE2_CHLRE, A8JHR4_CHLRE, hppd1
Glutathione transferase activity, and Arachidonic acid metabolism: CHLRE_17g742450v5, FAP179, CHLRE_13g588271v5, CHLRE_12g534750v5, CHLRE_11g467690v5, CYP744B1, TEF18, GSHR1, CHLRE_06g265300v5, CHLRE_06g272150v5, CHLRE_05g247550v5, PHGPx1, CHLRE_02g142200v5, CHLRE_01g044700v5, A8HUC9_CHLRE, A8I0K9_CHLRE, A8J6F3_CHLRE, GSTS1, GSTS2, A8JBE2_CHLRE, A8JHR4_CHLRE
Glutathione metabolism: CHLRE_17g742450v5, FAP179, CYP744B1, TEF18, GSHR1, CHLRE_06g272150v5, CHLRE_05g247550v5, PHGPx1, CHLRE_02g142200v5, CHLRE_01g044700v5, A8I0K9_CHLRE, GSTS1, GSTS2, A8JBE2_CHLRE, A8JHR4_CHLRE
Glutathione metabolism: GSHR1, CHLRE_06g272150v5, CHLRE_05g247550v5, PHGPx1, A8I0K9_CHLRE, A8JHR4_CHLRE
Arachidonic acid metabolism: CYP744B1, TEF18, GSTS1, GSTS2, A8JBE2_CHLRE
Vitamin C (ascorbate) metabolism, and Glutathione S-transferase, C-terminal: CHLRE_13g588271v5, CHLRE_12g534750v5, CHLRE_11g467690v5, A8HUC9_CHLRE, A8J6F3_CHLRE
Tyrosine catabolic process, and Fumarylacetoacetase-like, C-terminal: CHLRE_17g732802v5, CHLRE_12g549450v5, CHLRE_02g091200v5, CGL31, AAH1, hppd1
Mixed, incl. Glutathione S-transferase Omega/GSH, and Glycoside hydrolase family 63: CHLRE_15g636750v5, CHLRE_15g636800v5, CHLRE_14g611484v5, CHLRE_14g611517v5, CHLRE_13g579734v5, CHLRE_10g432650v5, CHLRE_10g437950v5, CHLRE_10g437900v5, CHLRE_10g447550v5, CHLRE_03g146687v5, CHLRE_02g096200v5, A8IVD4_CHLRE, A8J7L6_CHLRE
Glycoside hydrolase family 63, and Mannose metabolic process: CHLRE_14g611484v5, CHLRE_13g579734v5, CHLRE_10g437950v5, CHLRE_10g437900v5, CHLRE_10g447550v5, A8J7L6_CHLRE
Mixed, incl. ABC transporters, and UbiE/COQ5 methyltransferase: CHLRE_14g630871v5, CHLRE_10g428950v5, CHLRE_07g351950v5, CHLRE_05g248300v5, CHLRE_03g169300v5, CHLRE_02g145100v5, CHLRE_01g029000v5, A8I775_CHLRE, A8IVZ2_CHLRE, MINE1
Mixed, incl. UbiE/COQ5 methyltransferase, and NRAMP family: CHLRE_14g630871v5, CHLRE_07g351950v5, CHLRE_05g248300v5, CHLRE_01g029000v5, A8I775_CHLRE
O-acyltransferase activity, and Glycerophospholipid metabolism: CHLRE_01g053000v5, CHLRE_17g699100v5, CHLRE_17g707300v5, CHLRE_17g738350v5, CHLRE_16g671800v5, GEF1, CHLRE_13g591900v5, CHLRE_13g604700v5, PCT2, CHLRE_12g505400v5, CHLRE_12g521650v5, CHLRE_12g537641v5, CHLRE_12g559555v5, CHLRE_12g554150v5, CHLRE_11g467850v5, CHLRE_10g421700v5, CHLRE_10g436900v5, CHLRE_10g460350v5, CHLRE_09g387763v5, CHLRE_09g398289v5, CHLRE_08g362800v5, CHLRE_08g363800v5, CHLRE_08g365950v5, CHLRE_08g379100v5, CHLRE_05g248150v5, CHLRE_04g217939v5, CHLRE_04g217945v5, A0A2K3DU55, CHLRE_04g224150v5, CHLRE_03g186200v5, CHLRE_03g204751v5, CHLRE_02g079050v5, CHLRE_02g079003v5, CHLRE_02g119600v5, PLSB1, CHLRE_01g017100v5, CHLRE_01g018100v5, SQD2, CHLRE_01g045903v5, CHLRE_01g053150v5, DGD1, GPD1, A8IMA8_CHLRE, A8INZ7_CHLRE, CGLD24, A8J110_CHLRE, A8JEJ8_CHLRE, A8JH70_CHLRE, MGD, PDAT1, H9CTH0_CHLRE, BTA1, EPT, SQD1, ECT, R9YW17_CHLRE
Mixed, incl. Phosphate acyltransferases, and Alditol phosphate metabolic process: CHLRE_01g053000v5, CHLRE_17g707300v5, CHLRE_17g738350v5, CHLRE_16g671800v5, GEF1, CHLRE_13g591900v5, CHLRE_13g604700v5, PCT2, CHLRE_12g521650v5, CHLRE_12g537641v5, CHLRE_12g554150v5, CHLRE_11g467850v5, CHLRE_10g421700v5, CHLRE_10g436900v5, CHLRE_10g460350v5, CHLRE_09g387763v5, CHLRE_09g398289v5, CHLRE_08g362800v5, CHLRE_08g365950v5, CHLRE_08g379100v5, CHLRE_05g248150v5, CHLRE_04g217939v5, CHLRE_04g217945v5, A0A2K3DU55, CHLRE_04g224150v5, CHLRE_03g186200v5, CHLRE_03g204751v5, CHLRE_02g119600v5, PLSB1, CHLRE_01g017100v5, CHLRE_01g018100v5, CHLRE_01g053150v5, GPD1, A8JEJ8_CHLRE, A8JH70_CHLRE, PDAT1, H9CTH0_CHLRE
Mixed, incl. Phosphate acyltransferases, and Alditol phosphate metabolic process: CHLRE_01g053000v5, CHLRE_17g707300v5, CHLRE_17g738350v5, CHLRE_16g671800v5, GEF1, CHLRE_13g591900v5, CHLRE_13g604700v5, PCT2, CHLRE_12g537641v5, CHLRE_11g467850v5, CHLRE_10g421700v5, CHLRE_10g436900v5, CHLRE_10g460350v5, CHLRE_09g387763v5, CHLRE_09g398289v5, CHLRE_05g248150v5, A0A2K3DU55, CHLRE_04g224150v5, CHLRE_03g186200v5, CHLRE_03g204751v5, CHLRE_02g119600v5, PLSB1, CHLRE_01g018100v5, CHLRE_01g053150v5, GPD1, A8JEJ8_CHLRE, A8JH70_CHLRE, PDAT1, H9CTH0_CHLRE
Alditol phosphate metabolic process, and Lysophospholipid acyltransferase activity: CHLRE_01g053000v5, CHLRE_17g707300v5, CHLRE_17g738350v5, CHLRE_16g671800v5, GEF1, CHLRE_12g537641v5, CHLRE_10g421700v5, CHLRE_10g460350v5, CHLRE_09g387763v5, CHLRE_09g398289v5, CHLRE_05g248150v5, CHLRE_04g224150v5, CHLRE_03g186200v5, PLSB1, CHLRE_01g053150v5, GPD1, PDAT1, H9CTH0_CHLRE
Synthesis of PA, and 1-acylglycerophosphocholine O-acyltransferase activity: CHLRE_01g053000v5, CHLRE_17g738350v5, CHLRE_16g671800v5, CHLRE_12g537641v5, CHLRE_10g421700v5, CHLRE_10g460350v5, CHLRE_09g387763v5, CHLRE_09g398289v5, CHLRE_05g248150v5, PLSB1, CHLRE_01g053150v5, GPD1, H9CTH0_CHLRE
